Roseobacter denitrificans OCh 114
=================================

Carbohydrate-active enzymes of this genome, by CAZy family (locus or protein name [GenBank protein]).
Taxonomy ID: 375451
Lineage: cellular organisms; Bacteria; Pseudomonadati; Pseudomonadota; Alphaproteobacteria; Rhodobacterales; Roseobacteraceae; Roseobacter; Roseobacter denitrificans
Glycoside Hydrolases (GH) in 21 proteins; GlycosylTransferases (GT) in 35 proteins; Polysaccharide Lyases (PL) in 1 proteins; Carbohydrate Esterases (CE) in 6 proteins; Carbohydrate-Binding Modules (CBM) in 2 proteins

GH1 (1): RD1_2318 [ABG31897.1]
GH3 (1): RD1_3163 [ABG32670.1]
GH13 (2): RD1_2326 [ABG31902.1]; RD1_3715 [ABG33187.1]
GH23 (4): RD1_0971 [ABG30638.1]; RD1_2127 [ABG31723.1]; RD1_2576 [ABG32130.1]; RD1_A0017 [ABI93321.1]
GH36 (1): RD1_2865 [ABG32391.1]
GH42 (1): RD1_2869 [ABG32395.1]
GH77 (1): RD1_2871 [ABG32397.1]
GH103 (3): RD1_0181 [ABG29910.1]; RD1_1120 [ABG30776.1]; RD1_1329 [ABG30972.1]
GH108 (1): RD1_3225 (probable fragment) [ABG32727.1]
GH186 (1): RD1_1669 (OpgG) [ABG31294.1]
GH188 (1): RD1_2308 [ABG31888.1]
GHnc (2): RD1_0031 [ABG29771.1]; RD1_0148 [ABG29882.1]
GT1 (2): RD1_1090 [ABG30748.1]; RD1_1095 [ABG30752.1]
GT2 (11): RD1_0575 [ABG30279.1]; RD1_0635 [ABG30335.1]; RD1_0636 [ABG30336.1]; RD1_1577 [ABG31205.1]; RD1_1580 [ABG31207.1]; RD1_1668 [ABG31293.1]; RD1_1748 [ABG31369.1]; RD1_1962 [ABG31570.1]; RD1_B0007 [ABI93416.1]; RD1_B0009 [ABI93418.1]; RD1_B0011 [ABI93420.1]
GT4 (6): RD1_1093 [ABG30750.1]; RD1_1094 [ABG30751.1]; RD1_2341 [ABG31917.1]; RD1_3309 [ABG32810.1]; RD1_3845 [ABG33307.1]; RD1_B0006 [ABI93415.1]
GT5 (1): RD1_2873 [ABG32399.1]
GT8 (1): RD1_0464 [ABG30174.1]
GT19 (1): RD1_2598 [ABG32149.1]
GT26 (1): RD1_B0039 [ABI93448.1]
GT28 (1): RD1_3357 (possible fragment) [ABG32853.1]
GT30 (2): RD1_0293 [ABG30018.1]; RD1_3308 [ABG32809.1]
GT35 (1): RD1_2876 [ABG32402.1]
GT51 (3): RD1_0059 [ABG29796.1]; RD1_0938 [ABG30606.1]; RD1_2820 [ABG32348.1]
GT81 (1): RD1_3714 (possible fragment) [ABG33186.1]
GT119 (2): RD1_1205 (RodA) [ABG30854.1]; RD1_3358 (FtsW) [ABG32854.1]
GTnc (2): RD1_B0050 [ABI93458.1]; RD1_4207 [ABG33645.1]
PLnc (1): RD1_2352 [ABG31928.1]
CE4 (4): RD1_2421 [ABG31990.1]; RD1_2422 [ABG31991.1]; RD1_2431 [ABG31998.1]; RD1_4151 [ABG33591.1]
CE9 (1): RD1_1725 [ABG31347.1]
CE11 (1): RD1_3346 [ABG32845.1]
CBM48+GH13 (2): RD1_2872 [ABG32398.1]; RD1_2875 [ABG32401.1]